Ectoine biosynthesis in Micromonospora eburnea

Class: Amine and polyamine biosynthesis. Proteins placed by automatic annotation (unreviewed entries).

Sub-pathway: L-ectoine from L-aspartate 4-semialdehyde
Step 3 of 3: ectoine synthase (EC 4.2.1.108). Genes: GA0070604_5731 (A0A1C6VJV1)
  (2S)-4-acetamido-2-aminobutanoate = L-ectoine + H2O [RHEA:17281]
